MapMan bin: Cytoskeleton organisation > microtubular network > microtubule Tubulin heterodimer formation > gamma-Tubulin Ring Complex (gamma-TuRC) > regulatory component GCP-WD/NEDD1
Species: Beta vulgaris subsp. vulgaris
Database: MapMan bin assignment (MapMan store resource 534)
Identifier: 20.1.2.1.7
Parent bin: Cytoskeleton organisation > microtubular network > microtubule Tubulin heterodimer formation > gamma-Tubulin Ring Complex (gamma-TuRC)

Genes assigned to this bin (1):
- bv5_124270_dzpq
